GMP biosynthesis in Tursiops truncatus

Class: Purine metabolism. Proteins placed by automatic annotation (unreviewed entries).

Sub-pathway: GMP from XMP (L-Gln route)
Step 1 of 1: GMP synthase (glutamine-hydrolyzing) (EC 6.3.5.2). Genes: GMPS (A0A6J3R9L2)
  XMP + L-glutamine + ATP + H2O = GMP + L-glutamate + AMP + diphosphate + 2 H(+) [RHEA:11680]
